Organism: Zea mays HP301
Source: MaizeGDB_E2P2_HP301 E2P2 pathway table (computationally predicted pathway/genome database)

Reaction steps:
1. formate + CTP + H+ => dCTP + CO2 + H2O (EC 1.1.98.6)
   no enzyme is linked to this step in the database
2. H+ + H2O + dCTP => ammonium + dUTP (EC 3.5.4.13)
   no enzyme is linked to this step in the database
3. formate + UTP + H+ => dUTP + CO2 + H2O (EC 1.1.98.6)
   no enzyme is linked to this step in the database
4. dUTP + H2O => H+ + dUMP + diphosphate (EC 3.6.1.23, 3.6.1.9)
   enzyme: dUTP diphosphatase, encoded by Zm00027ab052700
   follows step 2
5. a 5,10-methylenetetrahydrofolate + dUMP => dTMP + a 7,8-dihydrofolate (EC 2.1.1.45)
   enzyme: thymidylate synthase, encoded by Zm00027ab027130, Zm00027ab113380, Zm00027ab171850, Zm00027ab182280, Zm00027ab282930, Zm00027ab282940
6. ATP + dTMP => ADP + dTDP (EC 2.7.4.12, 2.7.4.13, 2.7.4.9)
   no enzyme is linked to this step in the database
7. ATP + dTDP => ADP + dTTP (EC 2.7.4.6)
   enzyme: nucleoside-diphosphate kinase, encoded by Zm00027ab023710, Zm00027ab082060, Zm00027ab102910, Zm00027ab185170, Zm00027ab250440, Zm00027ab302990, Zm00027ab349910, Zm00027ab415960
8. CDP + a reduced NrdH glutaredoxin-like protein => dCDP + an oxidized NrdH glutaredoxin-like protein + H2O (EC 1.17.4.1)
   no enzyme is linked to this step in the database
   follows step 12
9. UDP + a reduced NrdH glutaredoxin-like protein => dUDP + an oxidized NrdH glutaredoxin-like protein + H2O (EC 1.17.4.1)
   no enzyme is linked to this step in the database
10. UDP + a reduced thioredoxin => dUDP + an oxidized thioredoxin + H2O (EC 1.17.4.1)
   enzyme: ribonucleoside-diphosphate reductase, encoded by Zm00027ab078640, Zm00027ab276780, Zm00027ab285810, Zm00027ab380130, Zm00027ab384660, Zm00027ab420400
11. ATP + dUDP => ADP + dUTP (EC 2.7.4.6)
   no enzyme is linked to this step in the database
12. H2O + CTP => H+ + phosphate + CDP (EC 3.6.1.15)
   enzyme: nucleoside-triphosphate phosphatase, encoded by Zm00027ab002560, Zm00027ab018470, Zm00027ab041640, Zm00027ab397320
13. CDP + a reduced thioredoxin => dCDP + an oxidized thioredoxin + H2O (EC 1.17.4.1)
   no enzyme is linked to this step in the database
14. ATP + dCDP => ADP + dCTP (EC 2.7.4.6)
   enzyme: nucleoside-diphosphate kinase, encoded by Zm00027ab023710, Zm00027ab082060, Zm00027ab102910, Zm00027ab185170, Zm00027ab250440, Zm00027ab302990, Zm00027ab349910, Zm00027ab415960

Genes (25): Zm00027ab052700, Zm00027ab027130, Zm00027ab113380, Zm00027ab171850, Zm00027ab182280, Zm00027ab282930, Zm00027ab282940, Zm00027ab023710, Zm00027ab082060, Zm00027ab102910, Zm00027ab185170, Zm00027ab250440, Zm00027ab302990, Zm00027ab349910, Zm00027ab415960, Zm00027ab078640, Zm00027ab276780, Zm00027ab285810, Zm00027ab380130, Zm00027ab384660, Zm00027ab420400, Zm00027ab002560, Zm00027ab018470, Zm00027ab041640, Zm00027ab397320

Pathway name: superpathway of pyrimidine deoxyribonucleotides de novo biosynthesis (E. coli)

Identifier: PWY0-166
Pathway class: Pyrimidine Deoxyribonucleotide De Novo Biosynthesis
Sub-pathways: pyrimidine deoxyribonucleotides de novo biosynthesis II; pyrimidine deoxyribonucleotides de novo biosynthesis I
Evidence in the reference record: experimental

Summary (from the reference record of this pathway):
General background: The de novo biosynthesis of pyrimidine deoxyribonucleotides concerns the conversion and interconversion of the pyrimidine ribonucleotides, i.e. UDP and CDP (compare pyrimidine ribonucleotides interconversion) to their various deoxy derivatives. Pyrimidine deoxyribonucleotides are building stones of the DNA and are involved in many other cellular processes considered of vital importance for plant growth and development [PMID 16669783] [PMID 14977572]. About the pathway: Many of the enzymes involved in this pathway have not yet been characterized in Arabidopsis thaliana or in other plants in general. Insofar the pathway as a whole is not fully supported by the scientific literature. Some of the enzymes such as nucleoside-diphosphate kinases (NDK's) contributing to the depicted pathway may overlap functionally with other similar pathways. The AtNDK-2 participating in the modification of pyrimidine and purine nucleotides [PMID 12506203] [PMID 15465053] has been identified and characterized in Arabidopsis thaliana, however, the full biochemical scope in terms of suitable substrates and involvement in other biosyntheses still awaits further research. It has already been shown that NDK's influence phytochrome mediated growth and developmental processes [PMID 15561724], interact with mitogen-activated protein kinases (MAPKs) to mitigate environmental stress caused by reactive oxygen species (ROS) [PMID 12506203] and are involved in auxin-regulated processes [PMID 15927941]. The bi-functional dihydrofolat reductase (DHFR)/thymidylate synthase (TS) involved in the interconversion of dUMP and dTMP pyrimidines has been identified in Arabidopsis however its biochemically characterization remains to be carried out [PMID 8374616]. One of the enzymes committed to catalyze the first steps in this pathway, the interconversion of pyrimidines such as UDP and CDP to their deoxygenated form, i.e. ribonucleotide reductase (RNR - EC 1.17.4.1) has been found to form a heterodimer consisting of two R1 (large subunit) and two R2 (small subunit) components. The large subunit of RNR is encoded by a single gene in Arabidopsis [PMID 7821432] whereas the small subunit of RNR is encoded by a small gene family of three genes [PMID 16399800]. Both subunits have been isolated and characterized [PMID 17346262] and their molecular function to express ribonucleotide reductase activity demonstrated as a protein complex [PMID 10542051].
